Pathway: FoxO signaling pathway - Panthera pardus (leopard)
KEGG pathway ppad04068
Organism: Panthera pardus (leopard) (Eukaryotes > Animals > Mammals > Carnivora)
Genes are placed on KEGG's reference pathway by orthology. The organism may not use every step.
Class: Environmental Information Processing > Signal transduction

The forkhead box O (FOXO) family of transcription factors regulates the expression of genes in cellular physiological events including apoptosis, cell-cycle control, glucose metabolism, oxidative stress resistance, and longevity. A central regulatory mechanism of FOXO proteins is phosphorylation by the serine-threonine kinase Akt/protein kinase B (Akt/PKB), downstream of phosphatidylinositol 3-kinase (PI3K), in response to insulin or several growth factors. Phosphorylation at three conserved residues results in the export of FOXO proteins from the nucleus to the cytoplasm, thereby decreasing expression of FOXO target genes. In contrast, the stress-activated c-Jun N-terminal kinase (JNK) and the energy sensing AMP-activated protein kinase (AMPK), upon oxidative and nutrient stress stimuli phosphorylate and activate FoxOs. Aside from PKB, JNK and AMPK, FOXOs are regulated by multiple players through several post-translational modifications, including phosphorylation, but also acetylation, methylation and ubiquitylation.

[Interactions and regulation (reference wiring, genes placed by orthology)]
  TGFB1 group (TGFB1, TGFB2, TGFB3, 109257972 [TGFB1]) activates TGFBR1/TGFBR2.
  TGFBR1/TGFBR2 activates SMAD3.
  ADP activates STK11.
  STK11 activates PRKAA1 group (PRKAA1, PRKAA2, PRKAB1, PRKAB2, PRKAG3, PRKAG2, PRKAG1) and FOXO1 group (FOXO1, FOXO3, FOXO4, FOXO6) by phosphorylation.
  PRKAA1 group activates FOXO1 group by phosphorylation.
  AMP activates STK11.
  SMAD4 activates SMAD3.
  MAPK9/MAPK10/MAPK8 activates FOXO1 group by phosphorylation.
  STK4 activates FOXO1 group by phosphorylation.
  NLK inhibits FOXO1 group by phosphorylation.
  IGF1 activates IGF1R.
  IGF1R activates IRS1 group (IRS1, IRS2, IRS4, 109251297 [IRS3]).
  IRS1 group activates PIK3CD group (PIK3CD, PIK3CA, PIK3CB, PIK3R3, PIK3R1, PIK3R2).
  PIK3CD group activates Phosphatidylinositol-3,4,5-trisphosphate.
  Phosphatidylinositol-3,4,5-trisphosphate activates PDPK1.
  PDPK1 activates CHUK/IKBKB, AKT2/AKT3/AKT1 and SGK1/SGK2/SGK3 by phosphorylation.
  SGK1/SGK2/SGK3 inhibits FOXO1 group by phosphorylation.
  AKT2/AKT3/AKT1 activates CHUK/IKBKB by phosphorylation.
  AKT2/AKT3/AKT1 inhibits FOXO1 group by phosphorylation.
  CHUK/IKBKB inhibits FOXO1 group by phosphorylation.
  CHUK/IKBKB inhibits PTEN.
  PTEN inhibits Phosphatidylinositol-3,4,5-trisphosphate by dephosphorylation.
  INS activates INSR.
  INSR activates IRS1 group.
  SETD7 inhibits FOXO1 group by methylation.
  L-Glutamate activates GRM1.
  GRM1 binds HOMER2/HOMER1/HOMER3 and AGAP2.
  HOMER2/HOMER1/HOMER3 indirectly activates PIK3CD group.
  AGAP2 indirectly activates PIK3CD group.
  IL6 indirectly activates STAT3.
  STAT3 activates FOXO1 group.
  IL10 indirectly activates STAT3.
  CSNK1E activates FOXO1 group by phosphorylation.
  MAPK11 group (MAPK11, MAPK12, MAPK14, MAPK13) activates FOXO1 group by phosphorylation.
  CDK2 inhibits FOXO1 group by phosphorylation.
  PRMT1 activates FOXO1 group by methylation.
  USP7 inhibits FOXO1 group.
  FOXO1 group induces expression of CCNB1/CCNB2/CCNB3, CCND1/CCND2, CCNG2, 109262031 [CDKN2B]/109255837 [CDKN2B], CDKN2D, CDKN1A, CDKN1B, RBL2, PLK1 group (PLK1, PLK2, PLK3, PLK4), GADD45G/GADD45A/GADD45B, FASLG, BCL2L11, TNFSF10, BCL6, BNIP3, ATG12, GABARAPL2/GABARAPL1/GABARAP, CAT, SOD2, ATM, PCK1/PCK2, G6PC1/G6PC2/G6PC3, IL7R, KLF2/109247955 [KLF2], S1PR1/S1PR4, RAG1/RAG2, FBXO32/FBXO25 and DEPP1.
  EGF activates EGFR.
  EGFR activates GRB2.
  GRB2 activates SOS2/SOS1.
  SOS2/SOS1 activates HRAS/KRAS/NRAS.
  HRAS/KRAS/NRAS activates BRAF/RAF1/ARAF.
  BRAF/RAF1/ARAF activates MAP2K1/MAP2K2 by phosphorylation.
  MAP2K1/MAP2K2 activates MAPK1/MAPK3 by phosphorylation.
  MAPK1/MAPK3 inhibits FOXO1 group by phosphorylation.

[Genes]
  TGFB1 (109258015): transforming growth factor beta-1 isoform X1 [K13375]
  109257972: transforming growth factor beta-1-like isoform X1 [K13375]
  TGFB2 (109276581): transforming growth factor beta-2 isoform X1 [K13376]
  TGFB3 (109253865): transforming growth factor beta-3 isoform X1 [K13377]
  TGFBR1 (109270084): TGF-beta receptor type-1 isoform X1 [K04674; EC 2.7.11.30]
  TGFBR2 (109251365): TGF-beta receptor type-2 [K04388; EC 2.7.11.30]
  SMAD4 (109275709): mothers against decapentaplegic homolog 4 isoform X1 [K04501]
  SMAD3 (109262802): mothers against decapentaplegic homolog 3 isoform X1 [K23605]
  STK11 (109257684): serine/threonine-protein kinase STK11 isoform X1 [K07298; EC 2.7.11.1]
  PRKAA1 (109275841): 5'-AMP-activated protein kinase catalytic subunit alpha-1 isoform X1 [K07198; EC 2.7.11.31]
  PRKAA2 (109266797): 5'-AMP-activated protein kinase catalytic subunit alpha-2 isoform X1 [K07198; EC 2.7.11.31]
  PRKAB1 (109277549): 5'-AMP-activated protein kinase subunit beta-1 [K07199]
  PRKAB2 (109259142): 5'-AMP-activated protein kinase subunit beta-2 isoform X1 [K07199]
  PRKAG3 (109265053): 5'-AMP-activated protein kinase subunit gamma-3 isoform X1 [K07200]
  PRKAG2 (109252396): 5'-AMP-activated protein kinase subunit gamma-2 isoform X1 [K07200]
  PRKAG1 (109249057): 5'-AMP-activated protein kinase subunit gamma-1 isoform X1 [K07200]
  NLK (109251873): serine/threonine-protein kinase NLK isoform X1 [K04468; EC 2.7.11.24]
  SKP2 (109260099): S-phase kinase-associated protein 2 isoform X1 [K03875]
  MDM2 (109270482): E3 ubiquitin-protein ligase Mdm2 isoform X1 [K06643; EC 2.3.2.27]
  SETD7 (109249505): histone-lysine N-methyltransferase SETD7 isoform X1 [K11431; EC 2.1.1.364]
  CREBBP (109278438): LOW QUALITY PROTEIN: CREB-binding protein [K04498; EC 2.3.1.48]
  EP300 (109265617): histone acetyltransferase p300 [K04498; EC 2.3.1.48]
  SIRT1 (109264323): NAD-dependent protein deacetylase sirtuin-1 isoform X1 [K11411; EC 2.3.1.286]
  USP7 (109278301): ubiquitin carboxyl-terminal hydrolase 7 isoform X1 [K11838; EC 3.4.19.12]
  SLC2A4 (109245971): LOW QUALITY PROTEIN: solute carrier family 2, facilitated glucose transporter member 4 [K07191]
  MAPK9 (109278973): mitogen-activated protein kinase 9 isoform X1 [K04440; EC 2.7.11.24]
  MAPK10 (109276314): mitogen-activated protein kinase 10 isoform X1 [K04440; EC 2.7.11.24]
  MAPK8 (109264550): mitogen-activated protein kinase 8 isoform X1 [K04440; EC 2.7.11.24]
  STK4 (109272385): serine/threonine-protein kinase 4 [K04411]
  IGF1 (109265419): insulin-like growth factor I isoform X1 [K05459]
  IGF1R (109273360): insulin-like growth factor 1 receptor [K05087; EC 2.7.10.1]
  INS (109259395): insulin [K04526]
  INSR (109254164): insulin receptor isoform X1 [K04527; EC 2.7.10.1]
  IRS1 (109264970): insulin receptor substrate 1 [K16172]
  IRS2 (109264073): LOW QUALITY PROTEIN: insulin receptor substrate 2 [K07187]
  109251297: insulin receptor substrate 1-like isoform X1 [K17445]
  IRS4 (109253661): insulin receptor substrate 4 [K17446]
  PIK3CD (109274075): phosphatidylinositol 4,5-bisphosphate 3-kinase catalytic subunit delta isoform isoform X1 [K00922; EC 2.7.1.153]
  PIK3CA (109275159): phosphatidylinositol 4,5-bisphosphate 3-kinase catalytic subunit alpha isoform [K00922; EC 2.7.1.153]
  PIK3CB (109259912): phosphatidylinositol 4,5-bisphosphate 3-kinase catalytic subunit beta isoform [K00922; EC 2.7.1.153]
  PIK3R3 (109266953): phosphatidylinositol 3-kinase regulatory subunit gamma [K02649]
  PIK3R1 (109275060): phosphatidylinositol 3-kinase regulatory subunit alpha isoform X1 [K02649]
  PIK3R2 (109247606): phosphatidylinositol 3-kinase regulatory subunit beta [K02649]
  PDPK1 (109278175): 3-phosphoinositide-dependent protein kinase 1 isoform X1 [K06276; EC 2.7.11.1]
  CHUK (109272766): inhibitor of nuclear factor kappa-B kinase subunit alpha isoform X1 [K04467; EC 2.7.11.10]
  IKBKB (109262264): inhibitor of nuclear factor kappa-B kinase subunit beta isoform X1 [K07209; EC 2.7.11.10]
  PTEN (109255395): phosphatidylinositol 3,4,5-trisphosphate 3-phosphatase and dual-specificity protein phosphatase PTEN isoform X1 [K01110; EC 3.1.3.16, 3.1.3.48, 3.1.3.67]
  AKT2 (109256570): RAC-beta serine/threonine-protein kinase [K04456; EC 2.7.11.1]
  AKT3 (109251379): RAC-gamma serine/threonine-protein kinase isoform X1 [K04456; EC 2.7.11.1]
  AKT1 (109257810): RAC-alpha serine/threonine-protein kinase isoform X1 [K04456; EC 2.7.11.1]
  SGK1 (109249901): serine/threonine-protein kinase Sgk1 isoform X1 [K13302; EC 2.7.11.1]
  SGK2 (109272422): serine/threonine-protein kinase Sgk2 isoform X1 [K13303; EC 2.7.11.1]
  SGK3 (109269304): serine/threonine-protein kinase Sgk3 isoform X1 [K13304; EC 2.7.11.1]
  FOXO1 (109266009): forkhead box protein O1 [K07201]
  FOXO3 (109263506): forkhead box protein O3 [K09408]
  FOXO4 (109254608): forkhead box protein O4 [K12358]
  FOXO6 (109254883): forkhead box protein O6 [K17847]
  GRM1 (109252510): metabotropic glutamate receptor 1 isoform X1 [K04603]
  HOMER2 (109273300): homer protein homolog 2 [K15010]
  HOMER1 (109274939): homer protein homolog 1 isoform X1 [K15010]
  HOMER3 (109247646): homer protein homolog 3 [K15010]
  AGAP2 (109270388): arf-GAP with GTPase, ANK repeat and PH domain-containing protein 2 isoform X1 [K17848]
  CSNK1E (109265563): casein kinase I isoform X1 [K08960; EC 2.7.11.1]
  IL6 (109263814): interleukin-6 isoform X1 [K05405]
  IL10 (109255562): interleukin-10 isoform X1 [K05443]
  STAT3 (109258518): signal transducer and activator of transcription 3 isoform X1 [K04692]
  EGF (109248153): pro-epidermal growth factor isoform X1 [K04357]
  EGFR (109267979): epidermal growth factor receptor isoform X1 [K04361; EC 2.7.10.1]
  GRB2 (109276940): growth factor receptor-bound protein 2 [K04364]
  SOS2 (109268505): son of sevenless homolog 2 isoform X1 [K03099]
  SOS1 (109265500): son of sevenless homolog 1 isoform X1 [K03099]
  HRAS (109259759): GTPase HRas [K02833]
  KRAS (109268745): GTPase KRas isoform X1 [K07827]
  NRAS (109272105): GTPase NRas [K07828]
  BRAF (109269114): serine/threonine-protein kinase B-raf isoform X1 [K04365; EC 2.7.11.1]
  RAF1 (109257492): RAF proto-oncogene serine/threonine-protein kinase isoform X1 [K04366; EC 2.7.11.1]
  ARAF (109248156): serine/threonine-protein kinase A-Raf [K08845; EC 2.7.11.1]
  MAP2K1 (109262816): dual specificity mitogen-activated protein kinase kinase 1 isoform X1 [K04368; EC 2.7.12.2]
  MAP2K2 (109255967): dual specificity mitogen-activated protein kinase kinase 2 isoform X1 [K04369; EC 2.7.12.2]
  MAPK1 (109259699): mitogen-activated protein kinase 1 [K04371; EC 2.7.11.24]
  MAPK3 (109261343): mitogen-activated protein kinase 3 [K04371; EC 2.7.11.24]
  MAPK11 (109265257): LOW QUALITY PROTEIN: mitogen-activated protein kinase 11 [K04441; EC 2.7.11.24]
  MAPK12 (109265767): mitogen-activated protein kinase 12 isoform X1 [K04441; EC 2.7.11.24]
  MAPK14 (109271512): mitogen-activated protein kinase 14 isoform X1 [K04441; EC 2.7.11.24]
  MAPK13 (109271515): mitogen-activated protein kinase 13 isoform X1 [K04441; EC 2.7.11.24]
  CDK2 (109270309): cyclin-dependent kinase 2 isoform X1 [K02206; EC 2.7.11.22]
  PRMT1 (109253046): protein arginine N-methyltransferase 1 isoform X1 [K11434; EC 2.1.1.319]
  FOXG1 (109254273): LOW QUALITY PROTEIN: forkhead box protein G1 [K09385]
  CCNB1 (109275051): G2/mitotic-specific cyclin-B1 [K05868]
  CCNB2 (109262912): G2/mitotic-specific cyclin-B2 isoform X1 [K21770]
  CCNB3 (109248104): G2/mitotic-specific cyclin-B3 isoform X1 [K21771]
  CCND1 (109246902): G1/S-specific cyclin-D1 [K04503]
  CCND2 (109276198): G1/S-specific cyclin-D2 [K10151]
  CCNG2 (109277221): cyclin-G2 [K10146]
  109262031: cyclin-dependent kinase inhibitor 2B [K04685]
  109255837: cyclin-dependent kinase inhibitor 2B [K04685]
  CDKN2D (109254100): cyclin-dependent kinase 4 inhibitor D [K06623]
  CDKN1A (109271531): cyclin-dependent kinase inhibitor 1 [K06625]
  CDKN1B (109268629): cyclin-dependent kinase inhibitor 1B isoform X1 [K06624]
  RBL2 (109270926): retinoblastoma-like protein 2 isoform X1 [K16332]
  PLK1 (109255556): serine/threonine-protein kinase PLK1 [K06631; EC 2.7.11.21]
  PLK2 (109246356): serine/threonine-protein kinase PLK2 [K08861; EC 2.7.11.21]
  PLK3 (109254819): serine/threonine-protein kinase PLK3 isoform X1 [K08862; EC 2.7.11.21]
  PLK4 (109249053): serine/threonine-protein kinase PLK4 [K08863; EC 2.7.11.21]
  GADD45G (109275530): growth arrest and DNA damage-inducible protein GADD45 gamma [K04402]
  GADD45A (109266705): growth arrest and DNA damage-inducible protein GADD45 alpha [K04402]
  GADD45B (109257746): growth arrest and DNA damage-inducible protein GADD45 beta [K04402]
  FASLG (109252525): tumor necrosis factor ligand superfamily member 6 [K04389]
  BCL2L11 (109264822): bcl-2-like protein 11 isoform X1 [K16341]
  TNFSF10 (109275136): tumor necrosis factor ligand superfamily member 10 [K04721]
  BCL6 (109275292): B-cell lymphoma 6 protein isoform X1 [K15618]
  BNIP3 (109256722): BCL2/adenovirus E1B 19 kDa protein-interacting protein 3 [K15464]
  ATG12 (109278919): ubiquitin-like protein ATG12 [K08336]
  GABARAPL2 (109245686): gamma-aminobutyric acid receptor-associated protein-like 2 isoform X1 [K08341]
  GABARAPL1 (109259070): gamma-aminobutyric acid receptor-associated protein-like 1 [K08341]
  GABARAP (109245976): gamma-aminobutyric acid receptor-associated protein [K08341]
  DEPP1 (109264597): protein DEPP [K27679]
  CAT (109279168): catalase [K03781; EC 1.11.1.6]
  SOD2 (109245386): superoxide dismutase [Mn], mitochondrial [K04564; EC 1.15.1.1]
  ATM (109278700): serine-protein kinase ATM isoform X1 [K04728; EC 2.7.11.1]
  PCK1 (109253481): phosphoenolpyruvate carboxykinase, cytosolic [GTP] [K01596; EC 4.1.1.32]
  PCK2 (109254991): phosphoenolpyruvate carboxykinase [GTP], mitochondrial isoform X1 [K01596; EC 4.1.1.32]
  G6PC1 (109258593): glucose-6-phosphatase isoform X1 [K01084; EC 3.1.3.9]
  G6PC2 (109269808): glucose-6-phosphatase 2 [K01084; EC 3.1.3.9]
  G6PC3 (109258179): glucose-6-phosphatase 3 isoform X1 [K01084; EC 3.1.3.9]
  IL7R (109267711): interleukin-7 receptor subunit alpha [K05072]
  109247955: Krueppel-like factor 2 [K17845]
  KLF2 (109247538): Krueppel-like factor 2 [K17845]
  S1PR1 (109271938): sphingosine 1-phosphate receptor 1 [K04288]
  S1PR4 (109256008): sphingosine 1-phosphate receptor 4 [K04293]
  RAG1 (109279194): V(D)J recombination-activating protein 1 [K10628; EC 2.3.2.27]
  RAG2 (109279195): V(D)J recombination-activating protein 2 [K10988]
  FBXO32 (109273185): F-box only protein 32 [K10305]
  FBXO25 (109254239): F-box only protein 25 isoform X1 [K10305]

[Compounds on the reference map, across all species]
ADP; AMP; L-Glutamate; D-Glucose; Phosphatidylinositol-3,4,5-trisphosphate

[Related pathways]
  Glycolysis / Gluconeogenesis; Citrate cycle (TCA cycle); Oxidative phosphorylation; MAPK signaling pathway; Cell cycle; Ubiquitin mediated proteolysis; Autophagy - animal; PI3K-Akt signaling pathway; Apoptosis; TGF-beta signaling pathway; JAK-STAT signaling pathway; Insulin signaling pathway
